EMBL GEMs Corynebacterium ulceribovis DSM 45146: TCA cycle
Organism: Corynebacterium ulceribovis DSM 45146
3 reactions and 3 genes.
The model file names no subsystems; reactions are grouped by the subsystem or pathway that their identifiers have in BiGG, VMH, KEGG or MetaCyc, so a group may be only a fragment of its pathway.

reaction | equation | compartment | EC | gene rule | PMID
PC: Pyruvate carboxylase | ATP + Bicarbonate + Pyruvate -> ADP + H+ + Oxaloacetate + Phosphate | cytosol | 6.4.1.1 | WP_018023757.1 or WP_083879940.1 | -
PDHcr: Pyruvate dehydrogenase (dihydrolipoamide dehydrogenase) reversible | NAD+ + Dihydrolipoamide -> H+ + NADH + Lipoamide | cytosol | 1.8.1.4 | WP_018023175.1 | -
AKGDa: Oxoglutarate dehydrogenase (lipoamide) | 2-Oxoglutarate + H+ + Lipoamide <-> CO2 + S Succinyldihydrolipoamide | cytosol | 1.2.4.2 | - | -

Genes: WP_018023757.1, WP_083879940.1, WP_018023175.1